# Protein homeostasis > autophagy > phagophore expansion > membrane shuttling > ATG9-2-18 membrane-recruiting complex

Organism: Oryza sativa ssp. indica
Source: MapMan bin assignment (PLAZA 5.0)

Protein homeostasis > autophagy > phagophore expansion > membrane shuttling > ATG9-2-18 membrane-recruiting complex > component ATG9 (2):
- OsR498G0305574600.01
- OsR498G1018226200.01

Protein homeostasis > autophagy > phagophore expansion > membrane shuttling > ATG9-2-18 membrane-recruiting complex > component ATG2 (1):
OsR498G0612065500.01

Protein homeostasis > autophagy > phagophore expansion > membrane shuttling > ATG9-2-18 membrane-recruiting complex > component ATG18 (6):
OsR498G0100226500.01, OsR498G0102119600.01, OsR498G0102648800.01, OsR498G0509823500.01, OsR498G0510809900.01, OsR498G0714930900.01

Identifier: 19.3.3.5.1
Parent bin: Protein homeostasis > autophagy > phagophore expansion > membrane shuttling
Child terms with annotated genes: Protein homeostasis > autophagy > phagophore expansion > membrane shuttling > ATG9-2-18 membrane-recruiting complex > component ATG9 (2); Protein homeostasis > autophagy > phagophore expansion > membrane shuttling > ATG9-2-18 membrane-recruiting complex > component ATG2 (1); Protein homeostasis > autophagy > phagophore expansion > membrane shuttling > ATG9-2-18 membrane-recruiting complex > component ATG18 (6)
